Protein neddylation in Pterulicium gracile

Class: Protein modification. Proteins placed by automatic annotation (unreviewed entries).

Other members. Genes: BDV98DRAFT_574141 (A0A5C3Q7L4), BDV98DRAFT_520493 (A0A5C3R018)
